Pathway: Fanconi anemia pathway - Chlamydomonas reinhardtii
KEGG pathway cre03460
Organism: Chlamydomonas reinhardtii (Eukaryotes > Plants > Green algae > Chlorophyceae)
Genes are placed on KEGG's reference pathway by orthology. The organism may not use every step.
Only part of this genome's gene assignments is listed here.
Class: Genetic Information Processing > Replication and repair

The Fanconi anemia pathway is required for the efficient repair of damaged DNA, especially interstrand cross-links (ICLs). DNA ICL is directly recognized by FANCM and associated proteins, that recruit the FA core complex. The FA core complex monoubiquitinates FANCD2 and FANCI. The monoubiquitinated FANCD2/FANCI becomes an active form and interacts with a series of DNA repair proteins and facilitates downstream repair pathways. Fanconi anemia is caused by mutations in one of at least 13 FA genes and is characterized by congenital growth abnormalities, bone marrow failure and cancer predisposition.

Interactions and regulation (reference wiring, genes placed by orthology):
- The complex of CHLRE_03g178950v5 [BLM]/CHLRE_04g219750v5 [BLM] + CHLRE_17g725100v5 [TOP3] binds CHLRE_16g651000v5 [RFA1]/CHLRE_17g718850v5 [RFA1]/CHLRE_02g100000v5 [RFA2].
- CHLRE_09g397350v5 [BRIP1] activates CHLRE_01g036050v5 [MLH1].

Genes:
- CHLRE_17g725100v5: uncharacterized protein [K03165; EC 5.6.2.1]
- CHLRE_07g338602v5: uncharacterized protein [K03509; EC 2.7.7.7]
- CHLRE_02g079850v5: uncharacterized protein [K03511; EC 2.7.7.7]
- CHLRE_16g651000v5: uncharacterized protein [K07466]
- CHLRE_17g718850v5: uncharacterized protein [K07466]
- CHLRE_01g036050v5: uncharacterized protein [K08734]
- CHLRE_02g100000v5: uncharacterized protein [K10739]
- CHLRE_03g178950v5: uncharacterized protein [K10901; EC 5.6.2.4]
- CHLRE_04g219750v5: uncharacterized protein [K10901; EC 5.6.2.4]
- CHLRE_13g570300v5: uncharacterized protein [K13960; EC 2.3.2.23]
- CHLRE_09g397350v5: uncharacterized protein [K15362; EC 5.6.2.3]
